Organism: Mus musculus (translated from human by orthology)

Regulation collected from pathway and interaction resources:
- Insr (Insulin receptor) activates [this gene product] [BEL-Large-Corpus, HPRD, HPRD-phos, Li2012, PhosphoPoint, PhosphoSite, SIGNOR, Wang, dbPTM, iPTMnet, phosphoELM; PMID 11551902, 16497976, 19901323, 10688886, 12087092, 15592455, 16094384, 16153436, 19481264, 15212693, 19690332, 9008160]
- Abl1 (Tyrosine-protein kinase ABL1) activates [this gene product] [CA1, Cui2007, HINT, HPRD, NetPath, PhosphoPoint, REACH, RLIMS-P, Sparser, Wang, iPTMnet, phosphoELM; PMID 12777393, 9008161, 10567556, 10688886, 11071635, 9822717, 15148308, 15592455, 18768933, 25043303]
- Ret (Proto-oncogene tyrosine-protein kinase receptor Ret) activates [this gene product] [HPRD, HPRD-phos, Lit-BM-17, PhosphoPoint, PhosphoSite, SIGNOR, SignaLink3, Sparser, Wang, iPTMnet, phosphoELM; PMID 11551902, 16497976, 19901323, 12087092, 16153436, 10688886, 15592455, 16094384, 23331499]
- Fyn (Tyrosine-protein kinase Fyn) activates [this gene product] [CancerCellMap, HPRD, NCI-PID, PhosphoPoint, SPIKE, Wang; PMID 11825908, 15345598, 11489946, 11841937, 16537894]
- Lyn (Tyrosine-protein kinase Lyn) activates [this gene product] [CancerCellMap, HINT, HPRD, NCI-PID, NetPath, PhosphoPoint, SPIKE, Wang; PMID 11071635, 11825908, 11489946, 11841937, 16537894]
- Tec activates [this gene product] [Cui2007, HINT, HPRD, NetPath, PhosphoPoint, SPIKE, Wang; PMID 11071635, 11825908, 10823839, 9020138, 9651683]
- Fgr (Tyrosine-protein kinase Fgr) acts on [this gene product] [CancerCellMap, Cui2007, HPRD, NCI-PID, NetPath, PhosphoPoint, SPIKE, Wang; PMID 11071635, 11489946, 11841937, 16537894]
- Hck (Tyrosine-protein kinase HCK) acts on [this gene product] [CancerCellMap, Cui2007, HPRD, NCI-PID, NetPath, PhosphoPoint, SPIKE, Wang; PMID 11071635, 11489946, 11841937, 16537894]
- Lck (Proto-oncogene tyrosine-protein kinase LCK) activates [this gene product] [HPRD, HPRD-phos, NCI-PID, PhosphoPoint, PhosphoSite, SIGNOR, iPTMnet; PMID 10799545, 11489946, 11841937, 16537894]
- Src (Proto-oncogene tyrosine-protein kinase Src) acts on [this gene product] [CancerCellMap, Cui2007, HPRD, NCI-PID, NetPath, PhosphoPoint, PhosphoSite, SPIKE, Wang; PMID 11071635, 11489946, 11841937, 16537894]
- Yes1 (Tyrosine-protein kinase Yes) acts on [this gene product] [CancerCellMap, Cui2007, HPRD, NCI-PID, NetPath, PhosphoPoint, Wang; PMID 11071635, 11489946, 11841937, 16537894]
- Kit (Mast/stem cell growth factor receptor Kit) activates [this gene product] [CancerCellMap, Cui2007, HPRD, NetPath, PhosphoPoint, SPIKE, Wang; PMID 11825908, 11071635]
- Ptprh (Receptor-type tyrosine-protein phosphatase H) acts on [this gene product] [DEPOD, HPRD; PMID 12101188, 11278335]
- Csk (Tyrosine-protein kinase CSK) acts on [this gene product] [HPRD, NetPath, PhosphoPoint, SPIKE, Wang; PMID 9221755]
- Efnb2 (Ephrin-B2) activates [this gene product] [CA1, Cui2007, Wang; PMID 9233798]
- Erbb2 (Receptor tyrosine-protein kinase erbB-2) acts on [this gene product] [DOMINO, PhosphoPoint, SPIKE; PMID 16273093]
- Fes (Tyrosine-protein kinase Fes/Fps) acts on [this gene product] [CancerCellMap, Cui2007, HPRD, NetPath, PhosphoPoint, Wang; PMID 11071635]
- Ikbkb activates [this gene product] [HPRD, InnateDB, PhosphoSite, RLIMS-P, SIGNOR, SPIKE, Wang, iPTMnet, phosphoELM; PMID 15574499]
- Map4k4 acts on [this gene product] [HPRD, PhosphoPoint; PMID 10669731]
- Ptk6 (Protein-tyrosine kinase 6) inhibits [this gene product] [REACH, RLIMS-P, SIGNOR, iPTMnet; PMID 24523872]
- Ptpn1 (Tyrosine-protein phosphatase non-receptor type 1) inhibits [this gene product] [DEPOD, NCI-PID, Wang; PMID 14766979]
- Shc1 (SHC-transforming protein 1) activates [this gene product] [CancerCellMap, Cui2007, HPRD, NetPath, SPIKE, Wang; PMID 11071635]
- Signalling regulators without a cited paper, each activates [this gene product]: Bag4, Ptch2 [Cui2007, Wang]; Bcr, Cd79a, Cd79b, Dusp1, Fcgr2b, Grb2, Ins1, Ins2, Kitlg, Pdgfb, Pdgfd, Pdgfrb, Ptk2b, Shc2, Shc3, Sos1, Tbk1, Tyk2 [Wang]; Map4k5, Rps6kb1 [PhosphoNetworks, Wang]
- Signalling regulators without a cited paper, each acts on [this gene product]: Tek [Li2012, Wang]
- Ar (Androgen receptor) regulates transcription of [this gene product] [HTRIdb; PMID 20610535]
- E2f1 (Transcription factor E2F1) induces transcription of [this gene product] [ExTRI, NTNU.Curated, TRRUST, DoRothEA confidence D; PMID 23028047]
- Phosphorylation at Tyr146 by Src [PhosphoSite]
- Phosphorylation at Tyr174 by Lck [HPRD, KEA; PMID 10799545]
- Phosphorylation at Tyr361 by Insr [HPRD, KEA, Li2012, PhosphoSite, SIGNOR, dbPTM, phosphoELM; PMID 11551902, 16497976, 10688886, 12087092, 15592455, 16094384, 19690332, 9008160]; Abl1 [PhosphoSite, REACH, RLIMS-P, Sparser; PMID 15148308, 18768933, 25043303]; Ptk6 [REACH, RLIMS-P, SIGNOR; PMID 24523872]; Src [PhosphoSite]
- Phosphorylation at Tyr397 by Insr [BEL-Large-Corpus, HPRD, KEA, Li2012, PhosphoSite, SIGNOR, dbPTM, phosphoELM; PMID 11551902, 16497976, 19901323, 10688886, 12087092, 15592455, 16094384, 16153436, 15212693, 9008160]; Ret [HPRD, KEA, PhosphoSite, Sparser, phosphoELM; PMID 11551902, 16497976, 19901323, 10688886, 12087092, 15592455, 16094384, 16153436]
- Phosphorylation at Ser438 by Ikbkb [PhosphoSite, RLIMS-P, SIGNOR, phosphoELM; PMID 15574499]
- Phosphorylation at Ser444 by Ikbkb [PhosphoSite, SIGNOR; PMID 15574499]
- Phosphorylation at Thr447 by Ikbkb [SIGNOR; PMID 15574499]
- Phosphorylation at Ser451 by Ikbkb [SIGNOR; PMID 15574499]; Ikbkb [HPRD, PhosphoSite, SIGNOR, phosphoELM; PMID 15574499]
- Binding partners, no direction known: Crkl [CancerCellMap, HINT, HPRD, Lit-BM-17, NetPath, SPIKE, Wang; PMID 11071635, 9822717, 11553620, 25814554]; [this gene product] [HINT, NetPath; PMID 18156175, 10640270, 11071635, 11825908]; Egfr [ELM, HINT, LMPID, Lit-BM-17; PMID 15476828, 24658140, 25402006]; Elk3 [Cui2007, Wang]; Inpp5d [CancerCellMap, Cui2007, HPRD, NetPath, SPIKE, Wang; PMID 11071635, 10822173]; Itch [Cui2007, Wang]; Nck2 [HINT, HPRD, SPIKE; PMID 33961781, 9737977, 16713569]; Pik3r1 [CancerCellMap, NetPath, Wang; PMID 11071635]; Pik3r2 [CancerCellMap, Cui2007, NetPath, Wang; PMID 11071635]; Plcg1 [CancerCellMap, HPRD, NetPath, SPIKE, Wang; PMID 11071635]; Ptpn6 [Cui2007, HPRD, Wang; PMID 10585470]; Ptprc [NetPath, SPIKE; PMID 19481264]; Srms [IntAct, SIGNOR; PMID 23822091]; Tcf7l2 [Cui2007, Wang]

Target: Dok1
Identifier: P97465
Protein name: Docking protein 1